# Cell wall organisation > cell wall proteins > hydroxyproline-rich glycoprotein activities > extensin activities > extensin glycosylation

Organism: Solanum lycopersicum
Source: MapMan bin assignment (PLAZA 5.0)

Cell wall organisation > cell wall proteins > hydroxyproline-rich glycoprotein activities > extensin activities > extensin glycosylation > extensin serine O-alpha-galactosyltransferase (1):
- LOC101257369 (peptidyl serine alpha-galactosyltransferase)

Cell wall organisation > cell wall proteins > hydroxyproline-rich glycoprotein activities > extensin activities > extensin glycosylation > extensin beta-1,2-arabinosyltransferase (2):
- LOC101253890 (arabinosyltransferase RRA3)
- Solyc12g089080.3

Cell wall organisation > cell wall proteins > hydroxyproline-rich glycoprotein activities > extensin activities > extensin glycosylation > extensin beta-1,3-arabinofuranosyltransferase (XEG113) (1):
LOC101254412

Identifier: 21.4.1.3.3
Parent bin: Cell wall organisation > cell wall proteins > hydroxyproline-rich glycoprotein activities > extensin activities
Child terms with annotated genes: Cell wall organisation > cell wall proteins > hydroxyproline-rich glycoprotein activities > extensin activities > extensin glycosylation > extensin serine O-alpha-galactosyltransferase (1); Cell wall organisation > cell wall proteins > hydroxyproline-rich glycoprotein activities > extensin activities > extensin glycosylation > extensin beta-1,2-arabinosyltransferase (2); Cell wall organisation > cell wall proteins > hydroxyproline-rich glycoprotein activities > extensin activities > extensin glycosylation > extensin beta-1,3-arabinofuranosyltransferase (XEG113) (1)
